A KEGG organism pathway
Organism: Podarcis muralis (common wall lizard) (Eukaryotes > Animals > Reptiles > Squamata)
Genes are placed on KEGG's reference pathway by orthology. The organism may not use every step.

[Interactions and regulation (reference wiring, genes placed by orthology)]
  CRB3 binds PARD6B/PARD6G/PARD6A and PALS1.
  PARD6B/PARD6G/PARD6A binds PALS1 and PRKCI/PRKCZ.
  PRKCI/PRKCZ binds AMOT/AMOTL1/AMOTL2.
  PRKCI/PRKCZ activates PARD3 and LLGL1/LLGL2 by phosphorylation.
  AMOT/AMOTL1/AMOTL2 inhibits ARHGAP17.
  ARHGAP17 inhibits CDC42 and RAC1.
  PARD3 inhibits TIAM1.
  TIAM1 activates RAC1.
  LLGL1/LLGL2 binds DLG1 and SCRIB.
  PALS1 binds MPP4, PATJ and MPDZ/114598444 [MPDZ].
  PATJ binds AMOT/AMOTL1/AMOTL2.
  MPDZ/114598444 [MPDZ] binds AMOT/AMOTL1/AMOTL2.
  CDC42 activates PARD6B/PARD6G/PARD6A.
  PPP2CB group (PPP2CB, PPP2CA, PPP2R1A, PPP2R2A, PPP2R2B, PPP2R2D, PPP2R2C) inhibits PRKCI/PRKCZ by dephosphorylation.
  NF2/114585128 [NF2] inhibits AMOT/AMOTL1/AMOTL2.
  CLDN20 group (CLDN20, CLDN19, 114581436 [CLDN], 114585594 [CLDN], 114585747 [CLDN], 114589942 [CLDN], 114602966 [CLDN]) binds CLDN20 group.
  CLDN20 group binds TJP3, PARD3 and TJP1.
  TJP3 binds PATJ.
  TJP1 binds TJAP1.
  TJAP1 binds DLG2.
  TJP1 binds CGN and CGNL1.
  CGN activates GATA4.
  CGN inhibits ARHGEF2.
  ARHGEF2 activates RHOA/114587551 [RHOA].
  RHOA/114587551 [RHOA] activates GATA4.
  GATA4 induces expression of CLDN20 group.
  CGNL1 inhibits ARHGEF2.
  OCLN/114588448 [OCLN] binds OCLN/114588448 [OCLN].
  OCLN/114588448 [OCLN] binds PARD3 and TJP1.
  F11R/JAM2/JAM3 binds F11R/JAM2/JAM3.
  F11R/JAM2/JAM3 binds PARD3 and TJP1.
  POPDC1 binds POPDC1.
  POPDC1 binds TJP1.
  MARVELD3/114601386 [MARVELD3] binds MARVELD3/114601386 [MARVELD3].
  MARVELD3/114601386 [MARVELD3] inhibits MAP3K1.
  MAP3K1 activates MAPK9/MAPK8/MAPK10 by phosphorylation.
  MAPK9/MAPK8/MAPK10 activates JUN by phosphorylation.
  JUN induces expression of 114590931 [CD1].
  CFTR binds TJP1 and NHERF1.
  NHERF1 binds EZR/RDX/MSN.
  EZR/RDX/MSN binds ACTB group (ACTB, ACTG1, 114604348 [ACTB_G1], 114604489 [ACTB_G1]).
  HSPA4 inhibits TJP1.
  The complex of CDK4 + SYMPK binds CDK4.
  The complex of CDK4 + SYMPK activates CCND1.
  The complex of CDK4 + SYMPK induces expression of PCNA.
  The complex of CDK4 + SYMPK represses expression of ERBB2/114581735 [ERBB2] and RUNX1.
  Calcium cation activates MAP3K5.
  MAP3K5 activates MAP2K7.
  MAP2K7 activates MAPK9/MAPK8/MAPK10.
  MAPK9/MAPK8/MAPK10 activates SRC.
  SRC activates TJP1 and OCLN/114588448 [OCLN] by phosphorylation.
  PRKCE activates EZR/RDX/MSN by phosphorylation.
  TJP1 binds CTTN/HCLS1 and VASP.
  CGN binds ARHGEF18.
  ARHGEF18 activates RHOA/114587551 [RHOA].
  ARHGEF18 binds PATJ.
  RHOA/114587551 [RHOA] activates ROCK1/ROCK2.
  ROCK1/ROCK2 activates MYL2.
  CTTN/HCLS1 binds ACTR2 group (ACTR2, ACTR3, ACTR3B, ARPC5L, ARPC5, ARPC3, ARPC1B, ARPC1A, ARPC2, 114586444 [ACTR2]), ACTB group and WHAMM/WAS.
  PPP2CB group inhibits OCLN/114588448 [OCLN] by dephosphorylation.
  The complex of ACTR2 group + ACTB group + WHAMM/WAS binds ACTR2 group.
  PARD3 activates PATJ.
  RAB13 inhibits PRKACA/PRKACB.
  PRKACA/PRKACB activates VASP by phosphorylation.
  IGSF5 binds IGSF5.
  IGSF5 binds MAGI1/114587773 [AIP3].
  MAGI1/114587773 [AIP3] binds SYNPO and ACTN1/ACTN4.
  ACTN1/ACTN4 binds MICALL2.
  MICALL2 binds RAB8A/RAB8B and RAB13.
  PRKCI/PRKCZ inhibits EPB41L4B by phosphorylation.
  PRKCI/PRKCZ binds PARD6B/PARD6G/PARD6A.
  PRKCI/PRKCZ activates STK11 by phosphorylation.
  EPB41L4B activates ARHGEF18.
  STK11 activates PRKAA2 group (PRKAA2, PRKAA1, PRKAB1, PRKAB2, PRKAG1, PRKAG3, PRKAG2) by phosphorylation.
  STK11 activates ARHGEF18.
  PRKAA2 group indirectly activates MYL2 by phosphorylation.
  MYL2 activates MYH11 group (MYH11, MYH10, MYH9, MYL6, MYL9, MYL12B, 114607974 [MYH9s], 114592950 [MYL6]).
  ACTB group binds SYNPO and ACTN1/ACTN4.
  OCEL1/MARVELD2 binds OCEL1/MARVELD2.
  OCEL1/MARVELD2 binds TJP1 and TUBA1A group (TUBA1A, TUBAL3, 114587623 [TUBA], 114587625 [TUBA], 114587630 [TUBA], 114597763 [TUBA], 114597767 [TUBA], 114599454 [TUBA], 114602742 [TUBA], 114602811 [TUBA], 114605600 [TUBA], 114605624 [TUBA]).
  TUBA1A group activates CDC42.
  CDC42 activates WHAMM/WAS.
  WHAMM/WAS binds ACTR2 group and ACTB group.
  ACTR2 group binds ACTB group.
  TJP1 binds TUBA1A group.
  F11R binds F11R.
  F11R binds AFDN.
  AFDN binds TJP1/TJP2 and RAP1A.
  RAP1A indirectly activates ITGB1/114607514 [ITGB1].
  TJP1/TJP2 binds RAPGEF2.
  RAPGEF2 activates RAP2C.
  RAP2C inhibits RHOA/114587551 [RHOA].
  F11R binds RAPGEF6/114589738 [RAPGEF6] and TJP1/TJP2.
  RAPGEF6/114589738 [RAPGEF6] activates RAP1A.

[Genes]
  CDK4 (114593035): cyclin-dependent kinase 4 [K02089; EC 2.7.11.22]
  PPP2R1A (114603487): serine/threonine-protein phosphatase 2A 65 kDa regulatory subunit A alpha isoform [K03456]
  PARD3 (114607126): partitioning defective protein 3 [K04237]
  PRKACA (114590804): cAMP-dependent protein kinase catalytic subunit alpha isoform X1 [K04345; EC 2.7.11.11]
  PRKACB (114598815): cAMP-dependent protein kinase catalytic subunit beta isoform X1 [K04345; EC 2.7.11.11]
  RAP1A (114599364): ras-related protein Rap-1A [K04353]
  PPP2R2A (114585512): serine/threonine-protein phosphatase 2A 55 kDa regulatory subunit B alpha isoform [K04354]
  PPP2R2B (114591212): serine/threonine-protein phosphatase 2A 55 kDa regulatory subunit B beta isoform isoform X1 [K04354]
  PPP2R2D (114597367): serine/threonine-protein phosphatase 2A 55 kDa regulatory subunit B delta isoform isoform X1 [K04354]
  PPP2R2C (114604766): LOW QUALITY PROTEIN: serine/threonine-protein phosphatase 2A 55 kDa regulatory subunit B gamma isoform-like [K04354]
  PPP2CB (114587315): serine/threonine-protein phosphatase 2A catalytic subunit beta isoform [K04382; EC 3.1.3.16]
  PPP2CA (114591271): serine/threonine-protein phosphatase 2A catalytic subunit alpha isoform isoform X1 [K04382; EC 3.1.3.16]
  RAC1 (114584851): ras-related C3 botulinum toxin substrate 1 isoform X1 [K04392]
  CDC42 (114602591): cell division control protein 42 homolog isoform X1 [K04393]
  MAP3K1 (114606892): mitogen-activated protein kinase kinase kinase 1 isoform X1 [K04416; EC 2.7.11.25]
  MAP3K5 (114594175): mitogen-activated protein kinase kinase kinase 5 isoform X1 [K04426; EC 2.7.11.25]
  MAP2K7 (114590811): dual specificity mitogen-activated protein kinase kinase 7 isoform X1 [K04431; EC 2.7.12.2]
  MAPK9 (114591317): mitogen-activated protein kinase 9 isoform X1 [K04440; EC 2.7.11.24]
  MAPK8 (114596969): LOW QUALITY PROTEIN: mitogen-activated protein kinase 8 [K04440; EC 2.7.11.24]
  MAPK10 (114603995): mitogen-activated protein kinase 10 isoform X1 [K04440; EC 2.7.11.24]
  JUN (114598927): transcription factor AP-1 [K04448]
  CCND1 (114596879): G1/S-specific cyclin-D1 [K04503]
  114587551: transforming protein RhoA-like isoform X1 [K04513]
  RHOA (114591506): transforming protein RhoA [K04513]
  ROCK1 (114600698): rho-associated protein kinase 1 isoform X1 [K04514; EC 2.7.11.39]
  PCNA (114602694): proliferating cell nuclear antigen [K04802]
  CACNA1D (114591684): voltage-dependent L-type calcium channel subunit alpha-1D isoform X1 [K04851]
  CFTR (114605368): cystic fibrosis transmembrane conductance regulator isoform X1 [K05031; EC 5.6.1.6]
  ERBB2 (114581630): LOW QUALITY PROTEIN: receptor tyrosine-protein kinase erbB-2-like [K05083; EC 2.7.10.1]
  114581735: LOW QUALITY PROTEIN: receptor tyrosine-protein kinase erbB-2-like [K05083; EC 2.7.10.1]
  114587773: atrophin-1 interacting protein 3 (BAI1-associated protein 1) [K05631]
  MAGI1 (114591863): atrophin-1 interacting protein 3 (BAI1-associated protein 1) [K05631]
  ACTB (114584064): actin, cytoplasmic 1 [K05692]
  ACTG1 (114588783): actin, cytoplasmic 2 [K05692]
  114604348: actin, cytoplasmic 3-like [K05692]
  114604489: actin, clone 302-like [K05692]
  ACTN1 (114595039): alpha-actinin-1 isoform X1 [K05699]
  ACTN4 (114603224): alpha-actinin-4 isoform X1 [K05699]
  TJP1 (114584155): tight junction protein ZO-1 isoform X1 [K05701]
  AFDN (114594338): afadin [K05702]
  SRC (114599561): proto-oncogene tyrosine-protein kinase Src isoform X1 [K05704; EC 2.7.10.2]
  114607514: LOW QUALITY PROTEIN: integrin beta-1-like [K05719]
  ITGB1 (114607723): integrin beta-1 isoform X1 [K05719]
  TIAM1 (114596030): T-lymphoma invasion and metastasis-inducing protein 1 [K05731]
  WAS (114588108): wiskott-Aldrich syndrome protein [K05747]
  ARPC5L (114589517): actin-related protein 2/3 complex subunit 5-like protein [K05754]
  ARPC5 (114598499): actin-related protein 2/3 complex subunit 5 isoform X1 [K05754]
  ARPC3 (114586153): actin-related protein 2/3 complex subunit 3 [K05756]
  ARPC1B (114584020): actin-related protein 2/3 complex subunit 1B [K05757]
  ARPC1A (114584315): actin-related protein 2/3 complex subunit 1A isoform X1 [K05757]
  ARPC2 (114603381): actin-related protein 2/3 complex subunit 2 [K05758]
  RDX (114595695): radixin isoform X1 [K05762]
  MSN (114588989): moesin [K05763]
  PRKCI (114597972): protein kinase C iota type [K06069; EC 2.7.11.13]
  114581436: claudin-9-like [K06087]
  114585594: claudin-4-like [K06087]
  114585747: uncharacterized protein LOC114585747 [K06087]
  114589942: claudin-34-like isoform X1 [K06087]
  CLDN20 (114594275): claudin-20 [K06087]
  CLDN19 (114602594): claudin-19 isoform X1 [K06087]
  114602966: claudin-16-like [K06087]
  114588448: occludin [K06088]
  OCLN (114606330): occludin [K06088]
  F11R (114586403): junctional adhesion molecule A isoform X1 [K06089]
  CRB3 (114587826): crumbs 3 [K06090]
  PALS1 (114595445): MAGUK p55 subfamily member 5 [K06091]
  PATJ (114598908): InaD-like protein [K06092]
  PARD6B (114599639): partitioning defective 6 homolog beta [K06093]
  PARD6G (114600824): partitioning defective 6 homolog gamma-like [K06093]
  PARD6A (114602025): partitioning defective 6 homolog alpha [K06093]
  LLGL1 (114584607): LOW QUALITY PROTEIN: lethal(2) giant larvae protein homolog 1 [K06094]
  LLGL2 (114590613): lethal(2) giant larvae protein homolog 2 isoform X1 [K06094]
  MPDZ (114587933): multiple PDZ domain protein [K06095]
  114598444: multiple PDZ domain protein [K06095]
  TJP3 (114588274): tight junction protein 3 [K06097]
  TJP2 (114606272): tight junction protein 2 [K06098]
  SYMPK (114603255): symplekin [K06100]
  CGN (114586062): cingulin [K06102]
  AMOTL1 (114595640): angiomotin like [K06104]
  AMOTL2 (114597717): angiomotin like [K06104]
  TJAP1 (114594514): tight junction protein 4 [K06105]
  CTTN (114596732): src substrate cortactin isoform X1 [K06106]
  HCLS1 (114605658): hematopoietic lineage cell-specific protein-like isoform X1 [K06106]
  RAB13 (114586530): ras-related protein Rab-13 isoform X1 [K06109]
  VASP (114603130): LOW QUALITY PROTEIN: vasodilator-stimulated phosphoprotein [K06274]
  114590931: antigen-presenting glycoprotein CD1d-like [K06448]
  JAM2 (114596010): junctional adhesion molecule B isoform X1 [K06735]
  JAM3 (114585847): junctional adhesion molecule 3 [K06785]
  IGSF5 (114596098): junctional adhesion molecule 4 [K06786]
  PRKAA2 (114598943): 5'-AMP-activated protein kinase catalytic subunit alpha-2 isoform X1 [K07198; EC 2.7.11.31]
  PRKAA1 (114606204): 5'-AMP-activated protein kinase catalytic subunit alpha-1 [K07198; EC 2.7.11.31]
  PRKAB1 (114586440): 5'-AMP-activated protein kinase, regulatory beta subunit [K07199]
  PRKAB2 (114598478): 5'-AMP-activated protein kinase, regulatory beta subunit [K07199]
  PRKAG1 (114592954): 5'-AMP-activated protein kinase, regulatory gamma subunit [K07200]
  PRKAG3 (114602910): 5'-AMP-activated protein kinase, regulatory gamma subunit [K07200]
  PRKAG2 (114607815): 5'-AMP-activated protein kinase, regulatory gamma subunit [K07200]
  STK11 (114588439): LOW QUALITY PROTEIN: serine/threonine-protein kinase STK11 [K07298; EC 2.7.11.1]
  114587623: tubulin alpha-1B chain [K07374]
  TUBA1A (114587624): tubulin alpha-1A chain [K07374]
  114587625: tubulin alpha-1C chain-like [K07374]
  114587630: tubulin alpha-1C chain [K07374]
  114597763: tubulin alpha-3 chain isoform X1 [K07374]
  114597767: LOW QUALITY PROTEIN: tubulin alpha-3 chain-like [K07374]
  114599454: tubulin alpha-8 chain [K07374]
  114602742: tubulin alpha-1D chain [K07374]
  114602811: tubulin alpha-4A chain [K07374]
  TUBAL3 (114605478): tubulin alpha chain-like 3 isoform X1 [K07374]
  114605600: tubulin alpha-4 chain-like [K07374]
  114605624: tubulin alpha-8 chain [K07374]
  RAP2C (114588982): Ras-related protein Rap-2C [K07839]
  RAB8A (114588301): ras-related protein Rab-8A [K07901]
  RAB8B (114584006): ras-related protein Rab-8B [K07902]
  EZR (114594297): ezrin isoform X1 [K08007]
  RAPGEF2 (114603804): rap guanine nucleotide exchange factor 2 isoform X1 [K08018]
  114589738: Rap guanine nucleotide exchange factor 6 [K08020]
  RAPGEF6 (114591262): Rap guanine nucleotide exchange factor 6 [K08020]
  RUNX1 (114596073): runt-related transcription factor 1 [K08367]
  GATA4 (114594909): GATA-binding protein 4 [K09183]
  HSPA4 (114591229): heat shock 70 kDa protein 4 [K09489]
  MYL2 (114602734): myosin regulatory light chain 2, ventricular/cardiac muscle isoform [K10351]
  MYH11 (114583987): myosin-11 isoform X1 [K10352]
  MYH10 (114590752): myosin-10 isoform X1 [K10352]
  MYH9 (114605121): myosin-9 [K10352]
  114607974: myosin-10-like isoform X1 [K10352]
  NEDD4 (114584051): E3 ubiquitin-protein ligase NEDD4 isoform X1 [K10591; EC 2.3.2.26]
  DLG2 (114595591): discs large protein 2 [K12075]
  DLG1 (114598216): disks large homolog 1 isoform X1 [K12076]
  114592950: myosin light polypeptide 6-like [K12751]
  MYL6 (114592951): myosin light polypeptide 6 isoform X1 [K12751]
  MYL9 (114599524): myosin regulatory light polypeptide 9 [K12755]
  MYL12B (114600714): myosin regulatory light chain 2, smooth muscle minor isoform isoform X1 [K12757]
  ARHGEF2 (114586056): rho guanine nucleotide exchange factor 2 isoform X1 [K12791]
  114606317: E3 ubiquitin-protein ligase NEDD4-like isoform X1 [K13305; EC 2.3.2.26]
  NHERF1 (114592839): sodium/hydrogen exchange regulatory cofactor NHE-RF1 [K13365]
  SCRIB (114600103): protein scribble [K16175]
  114585128: merlin-like isoform X1 [K16684]
  NF2 (114587219): merlin isoform X1 [K16684]
  AMOT (114588788): angiomotin [K16819]
  114586444: actin-related protein 2-like [K17260]
  ACTR2 (114593569): actin-related protein 2 isoform X1 [K17260]
  OCEL1 (114588595): MARVEL domain-containing protein 2 [K17291]
  MARVELD2 (114606557): MARVEL domain-containing protein 2 [K17291]
  ROCK2 (114593802): rho-associated protein kinase 2 isoform X1 [K17388; EC 2.7.11.39]
  PRKCE (114594748): protein kinase C epsilon type [K18050; EC 2.7.11.13]
  ACTR3 (114604384): actin-related protein 3 [K18584]
  ACTR3B (114607371): actin-related protein 3B [K18584]
  PRKCZ (114602552): protein kinase C zeta type isoform X1 [K18952; EC 2.7.11.13]
  WHAMM (114584495): WASP homolog-associated protein with actin, membranes and microtubules [K20479]
  ARHGAP17 (114584795): rho GTPase-activating protein 17 isoform X1 [K20638]
  ARHGEF18 (114588307): rho guanine nucleotide exchange factor 18 isoform X1 [K21066]
  MICALL2 (114584404): MICAL-like protein 2 isoform X1 [K21068]
  114601386: MARVEL domain-containing protein 3 [K21099]
  MARVELD3 (114602924): MARVEL domain-containing protein 3 [K21099]
  POPDC1 (114593297): blood vessel epicardial substance [K21108]
  MPP4 (114608085): MAGUK p55 subfamily member 4 [K21109]
  CGNL1 (114584257): cingulin-like protein 1 [K21110]
  EPB41L4B (114581694): band 4.1-like protein 4B [K21111]
  SYNPO (114591356): synaptopodin [K21112]

Name of this pathway: Tight junction - Podarcis muralis (common wall lizard)
KEGG pathway pmua04530
Class: Cellular Processes > Cellular community - eukaryotes
